Protein homeostasis > ubiquitin-proteasome system > 26S proteasome > 20S core particle > alpha-type components
Asparagus officinalis, MapMan bin assignment (PLAZA 5.0)

Identifier: 19.2.5.1.1
Parent bin: Protein homeostasis > ubiquitin-proteasome system > 26S proteasome > 20S core particle
Child terms with annotated genes: Protein homeostasis > ubiquitin-proteasome system > 26S proteasome > 20S core particle > alpha-type components > component alpha type-1 (2); Protein homeostasis > ubiquitin-proteasome system > 26S proteasome > 20S core particle > alpha-type components > component alpha type-2 (2); Protein homeostasis > ubiquitin-proteasome system > 26S proteasome > 20S core particle > alpha-type components > component alpha type-3 (1); Protein homeostasis > ubiquitin-proteasome system > 26S proteasome > 20S core particle > alpha-type components > component alpha type-4 (1); Protein homeostasis > ubiquitin-proteasome system > 26S proteasome > 20S core particle > alpha-type components > component alpha type-5 (2); Protein homeostasis > ubiquitin-proteasome system > 26S proteasome > 20S core particle > alpha-type components > component alpha type-6 (1); Protein homeostasis > ubiquitin-proteasome system > 26S proteasome > 20S core particle > alpha-type components > component alpha type-7 (1)

Protein homeostasis > ubiquitin-proteasome system > 26S proteasome > 20S core particle > alpha-type components > component alpha type-1 (2):
evm.TU.AsparagusV1_06.393.V1.1, evm.TU.AsparagusV1_08.2756.V1.1

Protein homeostasis > ubiquitin-proteasome system > 26S proteasome > 20S core particle > alpha-type components > component alpha type-2 (2):
- evm.TU.AsparagusV1_01.1889.V1.1
- evm.TU.AsparagusV1_08.444.V1.1

Protein homeostasis > ubiquitin-proteasome system > 26S proteasome > 20S core particle > alpha-type components > component alpha type-3 (1):
evm.TU.AsparagusV1_06.697.V1.1

Protein homeostasis > ubiquitin-proteasome system > 26S proteasome > 20S core particle > alpha-type components > component alpha type-4 (1):
evm.TU.AsparagusV1_08.441.V1.1

Protein homeostasis > ubiquitin-proteasome system > 26S proteasome > 20S core particle > alpha-type components > component alpha type-5 (2):
evm.TU.AsparagusV1_07.3673.V1.1 evm.TU.AsparagusV1_03.1395.V1.1

Protein homeostasis > ubiquitin-proteasome system > 26S proteasome > 20S core particle > alpha-type components > component alpha type-6 (1):
- evm.TU.AsparagusV1_06.641.V1.1

Protein homeostasis > ubiquitin-proteasome system > 26S proteasome > 20S core particle > alpha-type components > component alpha type-7 (1):
- evm.TU.AsparagusV1_07.1701.V1.1
